A KEGG organism pathway
Organism: Oceanicaulis alexandrii (Prokaryotes > Bacteria > Alphaproteobacteria > Oceanicaulis)
Derived from the reference map by orthology, which does not show that the pathway is active here.
Only part of this genome's gene assignments is listed here.

Reactions
* di-trans,poly-cis-Undecaprenyl diphosphate => di-trans,poly-cis-Undecaprenyl phosphate. di-trans,poly-cis-Undecaprenyl diphosphate + H2O <=> di-trans,poly-cis-Undecaprenyl phosphate + Orthophosphate (R05627, EC 3.6.1.27). Catalysed by undecaprenyl-diphosphatase: ABWI01_08365.

Name of this pathway: Teichoic acid biosynthesis - Oceanicaulis alexandrii
KEGG pathway oax00552
Class: Metabolism > Glycan biosynthesis and metabolism

Teichoic acids (TAs) are a class of cell surface glycopolymers found in the cell wall of Gram-positive bacteria. They are anionic polymers consisting of glycerol phosphate (GroP) or ribitol phosphate (RboP) repeat units linked by phosphodiester bonds. There are two types of teichoic acids: wall teichoic acid (WTA), which is attached to peptidoglycan by a disaccharide linkage unit, and lipoteichoic acid (LTA), which is attached to the plasma membrane by the Glc-DAG anchor. The repat units of both WTA and LTA may further be modified by glycosyl residues and/or D-alanine esters, generating structural variations.
